Lysine biosynthesis - Mannheimia haemolytica USDA-ARS-USMARC-183
KEGG pathway mhq00300
Organism: Mannheimia haemolytica USDA-ARS-USMARC-183 (Prokaryotes > Bacteria > other Gammaproteobacteria > Mannheimia)
The steps and any description are KEGG's general ones. This genome's genes are matched to them by orthology.
Class: Metabolism > Amino acid metabolism

[Lysine biosynthesis, succinyl-DAP pathway, aspartate => lysine (module M00016, complete in this genome)]
(1) L-Aspartate => 4-Phospho-L-aspartate. ATP + L-Aspartate <=> ADP + 4-Phospho-L-aspartate (R00480, EC 2.7.2.4). Catalysed by aspartate kinase: D650_11910; bifunctional aspartokinase / homoserine dehydrogenase 1: D650_7790.
(2) 4-Phospho-L-aspartate => L-Aspartate 4-semialdehyde. L-Aspartate 4-semialdehyde + Orthophosphate + NADP+ <=> 4-Phospho-L-aspartate + NADPH + H+ (R02291, EC 1.2.1.11). Catalysed by aspartate-semialdehyde dehydrogenase: asd (D650_17220).
(3) L-Aspartate 4-semialdehyde => (2S,4S)-4-Hydroxy-2,3,4,5-tetrahydrodipicolinate. L-Aspartate 4-semialdehyde + Pyruvate <=> (2S,4S)-4-Hydroxy-2,3,4,5-tetrahydrodipicolinate + H2O (R10147, EC 4.3.3.7). Catalysed by 4-hydroxy-tetrahydrodipicolinate synthase: D650_19920.
(4) (2S,4S)-4-Hydroxy-2,3,4,5-tetrahydrodipicolinate => 2,3,4,5-Tetrahydrodipicolinate. 2,3,4,5-Tetrahydrodipicolinate + NAD+ + H2O <=> (2S,4S)-4-Hydroxy-2,3,4,5-tetrahydrodipicolinate + NADH + H+ (R04198, EC 1.17.1.8). Catalysed by 4-hydroxy-tetrahydrodipicolinate reductase: D650_11310. Alternatively: 2,3,4,5-Tetrahydrodipicolinate + NADP+ + H2O <=> (2S,4S)-4-Hydroxy-2,3,4,5-tetrahydrodipicolinate + NADPH + H+ (R04199, EC 1.17.1.8). Catalysed by 4-hydroxy-tetrahydrodipicolinate reductase: D650_11310.
(5) 2,3,4,5-Tetrahydrodipicolinate => N-Succinyl-2-L-amino-6-oxoheptanedioate. Succinyl-CoA + 2,3,4,5-Tetrahydrodipicolinate + H2O <=> CoA + N-Succinyl-2-L-amino-6-oxoheptanedioate (R04365, EC 2.3.1.117). Catalysed by 2,3,4,5-tetrahydropyridine-2,6-dicarboxylate N-succinyltransferase: dapD (D650_25470).
(6) N-Succinyl-2-L-amino-6-oxoheptanedioate <=> N-Succinyl-LL-2,6-diaminoheptanedioate. N-Succinyl-LL-2,6-diaminoheptanedioate + 2-Oxoglutarate <=> N-Succinyl-2-L-amino-6-oxoheptanedioate + L-Glutamate (R04475, EC 2.6.1.17). Catalysed by acetylornithine/N-succinyldiaminopimelate aminotransferase: D650_8230.
(7) N-Succinyl-LL-2,6-diaminoheptanedioate => LL-2,6-Diaminoheptanedioate. N-Succinyl-LL-2,6-diaminoheptanedioate + H2O <=> Succinate + LL-2,6-Diaminoheptanedioate (R02734, EC 3.5.1.18). Catalysed by succinyl-diaminopimelate desuccinylase: dapE (D650_3340).
(8) LL-2,6-Diaminoheptanedioate <=> meso-2,6-Diaminoheptanedioate (R02735, EC 5.1.1.7). Catalysed by diaminopimelate epimerase: D650_26720.
(9) meso-2,6-Diaminoheptanedioate => L-Lysine. meso-2,6-Diaminoheptanedioate <=> L-Lysine + CO2 (R00451, EC 4.1.1.20). Catalysed by diaminopimelate decarboxylase: lysA (D650_1550).

[Further reactions]
- meso-2,6-Diaminoheptanedioate => UDP-N-acetylmuramoyl-L-alanyl-gamma-D-glutamyl-meso-2,6-diaminopimelate. ATP + UDP-N-acetylmuramoyl-L-alanyl-D-glutamate + meso-2,6-Diaminoheptanedioate <=> ADP + Orthophosphate + UDP-N-acetylmuramoyl-L-alanyl-gamma-D-glutamyl-meso-2,6-diaminopimelate (R02788, EC 6.3.2.13). Catalysed by UDP-N-acetylmuramoyl-L-alanyl-D-glutamate--2,6-diaminopimelate ligase: D650_5080.
- UDP-N-acetylmuramoyl-L-alanyl-gamma-D-glutamyl-meso-2,6-diaminopimelate => UDP-N-acetylmuramoyl-L-alanyl-D-glutamyl-6-carboxy-L-lysyl-D-alanyl-D-alanine. ATP + UDP-N-acetylmuramoyl-L-alanyl-gamma-D-glutamyl-meso-2,6-diaminopimelate + D-Alanyl-D-alanine <=> ADP + Orthophosphate + UDP-N-acetylmuramoyl-L-alanyl-D-glutamyl-6-carboxy-L-lysyl-D-alanyl-D-alanine (R04617, EC 6.3.2.10). Catalysed by UDP-N-acetylmuramoyl-tripeptide--D-alanyl-D-alanine ligase: D650_5070.
- L-Homoserine <=> L-Aspartate 4-semialdehyde. L-Homoserine + NAD+ <=> L-Aspartate 4-semialdehyde + NADH + H+ (R01773, EC 1.1.1.3). Catalysed by bifunctional aspartokinase / homoserine dehydrogenase 1: D650_7790.
- L-Homoserine <=> L-Aspartate 4-semialdehyde. L-Homoserine + NADP+ <=> L-Aspartate 4-semialdehyde + NADPH + H+ (R01775, EC 1.1.1.3). Catalysed by bifunctional aspartokinase / homoserine dehydrogenase 1: D650_7790.

[Modules complete in this genome]
- Lysine biosynthesis, succinyl-DAP pathway, aspartate => lysine (M00016)
